Archaeal ribosomal proteins in Sphingosinicella microcystinivorans B-9

Genome GCF_003967095.1 (Alphaproteobacteria); 1 of 33 orthologous groups present.

- Rpl7Ae, Ribosomal protein L7Ae (RNA K-turn-binding protein) (COG1358): SmB9_RS07050 (WP_121047347.1, 217 aa)
Not found in this genome: RPP1A (COG2058), RPL13 (COG4352), RPL14A (COG2163), RPL15A (COG1632), RPL18A (COG1727), RPL19A (COG2147), RPL20A (COG2157), RPL21A (COG2139), RPL24A (COG2075), RPL30E (COG1911), RPL31A (COG2097), Rpl32e (COG1717), RPL34A (COG2174), Rpl35A (COG2451), RPL43A (COG1997), RPL37A (COG2126), RPL39 (COG2167), RPL40A (COG1552), RPL42A (COG1631), RPS3A (COG1890), RPS4A (COG1471), RPS6A (COG2125), RPS8A (COG2007), RPS17A (COG1383), RPS19A (COG2238), RPS24A (COG2004), RPS25 (COG4901), RPS26B (COG4830), RPS27ae (COG1998), RPS27A (COG2051), RPS28A (COG2053), RPS30 (COG4919)
